# F511_03256 targets

Organism: Dorcoceras hygrometricum
Source: PlantRegMap
Method: promoter motif matches that lie in conserved elements or pass the FunTFBS conservation filter

Targets with a functional binding site (FunTFBS) (16):
F511_02042, F511_02692, F511_03304, F511_08990, F511_10743, F511_12466, F511_17823, F511_18916, F511_19165, F511_19255, F511_19312, F511_19323, F511_24855, F511_27365, F511_30528, F511_33696

Targets with a motif in a conserved element (45):
F511_39119, F511_06812, F511_17708, F511_20519, F511_03222, F511_15626, F511_09667, F511_18602, F511_21988, F511_10633, F511_11792, F511_29036, F511_35673, F511_03256, F511_04664, F511_36049, F511_10990, F511_16796, F511_41772, F511_16013, F511_04510, F511_36154, F511_13666, F511_27947, F511_15111,
F511_00772, F511_12501, F511_01946, F511_03091, F511_20681, F511_16306, F511_29976, F511_33433, F511_01873, F511_35629, F511_26759, F511_41771, F511_01585, F511_22937, F511_29967, F511_01622, F511_12503, F511_28552, F511_38084, F511_07338
